Malonyl-CoA biosynthesis in Eutypa lata UCREL1

Class: Lipid metabolism. Proteins placed by automatic annotation (unreviewed entries).

Sub-pathway: malonyl-CoA from acetyl-CoA
Step 1 of 1: biotin carboxylase (EC 6.3.4.14); acetyl-CoA carboxylase (EC 6.4.1.2). Genes: UCREL1_5819 (M7SLD9)
  N(6)-biotinyl-L-lysyl-[protein] + hydrogencarbonate + ATP = N(6)-carboxybiotinyl-L-lysyl-[protein] + ADP + phosphate + H(+) [RHEA:13501]
  hydrogencarbonate + acetyl-CoA + ATP = malonyl-CoA + ADP + phosphate + H(+) [RHEA:11308]
